Pathway: Selenocompound metabolism - Evansella cellulosilytica
KEGG pathway bco00450
Organism: Evansella cellulosilytica (Prokaryotes > Bacteria > Bacilli > Evansella)
Derived from the reference map by orthology, which does not show that the pathway is active here.
Class: Metabolism > Metabolism of other amino acids

## Reactions
  L-Selenocysteine => L-Alanine + Hydrogen selenide. L-Selenocysteine + Reduced acceptor <=> Hydrogen selenide + L-Alanine + Acceptor (R03599, EC 4.4.1.16). Catalysed by cysteine desulfurase / selenocysteine lyase: Bcell_3434.
  Hydrogen selenide => Selenophosphoric acid. ATP + Hydrogen selenide + H2O <=> AMP + Selenophosphoric acid + Orthophosphate (R03595, EC 2.7.9.3). Catalysed by selenide, water dikinase: Bcell_2134.
  L-Seryl-tRNA(Sec) + Selenophosphoric acid => L-Selenocysteinyl-tRNA(Sec). L-Seryl-tRNA(Sec) + Selenophosphoric acid <=> L-Selenocysteinyl-tRNA(Sec) + Orthophosphate (R08219, EC 2.9.1.1). Catalysed by L-seryl-tRNA(Ser) seleniumtransferase: Bcell_2136, Bcell_3700.
  Selenate => Adenylyl selenate. ATP + Selenate <=> Diphosphate + Adenylyl selenate (R04929, EC 2.7.7.4). Catalysed by sulfate adenylyltransferase: Bcell_3353.
  L-Selenocysteine => L-Selenocystathionine. O-Phosphorylhomoserine + L-Selenocysteine <=> L-Selenocystathionine + Orthophosphate (R04944, EC 2.5.1.48). Catalysed by cystathionine gamma-synthase: Bcell_3347, Bcell_3359.
  L-Selenocystathionine => Selenohomocysteine. L-Selenocystathionine + H2O <=> Selenohomocysteine + Ammonia + Pyruvate (R04941, EC 4.4.1.13). Catalysed by cysteine-S-conjugate beta-lyase: Bcell_3346.
  Selenohomocysteine => L-Selenomethionine. Selenohomocysteine + 5-Methyltetrahydropteroyltri-L-glutamate <=> L-Selenomethionine + Tetrahydropteroyltri-L-glutamate (R09365, EC 2.1.1.13, 2.1.1.14). Catalysed by 5-methyltetrahydrofolate--homocysteine methyltransferase: Bcell_3344; 5-methyltetrahydropteroyltriglutamate--homocysteine methyltransferase: Bcell_0590; methionine synthase / methylenetetrahydrofolate reductase (NADH): Bcell_3345.
  L-Selenomethionine => Selenomethionyl-tRNA(Met). ATP + L-Selenomethionine + tRNA(Met) <=> AMP + Diphosphate + Selenomethionyl-tRNA(Met) (R04773, EC 6.1.1.10). Catalysed by methionyl-tRNA synthetase: Bcell_0038.
  L-Selenocysteine => L-Selenocystathionine. O-Succinyl-L-homoserine + L-Selenocysteine <=> L-Selenocystathionine + Succinate (R04946, EC 2.5.1.48). Catalysed by cystathionine gamma-synthase: Bcell_3347, Bcell_3359.
  Selenite => Hydrogen selenide. Hydrogen selenide + 3 NADP+ + 3 H2O <=> Selenite + 3 NADPH + 5 H+ (R03596, EC 1.8.1.9). Catalysed by thioredoxin reductase (NADPH): Bcell_3531, Bcell_0709.
  Methylselenic acid => Methaneselenol. 2 NADPH + 2 H+ + Methylselenic acid <=> 2 NADP+ + 2 H2O + Methaneselenol (R09372, EC 1.8.1.9). Catalysed by thioredoxin reductase (NADPH): Bcell_3531, Bcell_0709.
